Organism: Eutrema salsugineum
Source: EsalsugineumCyc enzyme list, placed on PMN pathways by enzyme name (computationally predicted pathway/genome database)

Reaction steps:
1. S-adenosyl-L-methionine + 5-amino-1-(5-phospho-β-D-ribosyl)imidazole => 4-amino-2-methyl-5-(phosphooxymethyl)pyrimidine + 5'-deoxyadenosine + L-methionine + formate + carbon monoxide + 3 H+ (EC 4.1.99.17)
   enzyme: phosphomethylpyrimidine synthase, encoded by THHALV10016370M.G
2. 4-amino-2-methyl-5-(phosphooxymethyl)pyrimidine + ATP => 4-amino-2-methyl-5-(diphosphooxymethyl)pyrimidine + ADP (EC 2.7.4.7)
   enzyme: phosphomethylpyrimidine kinase, encoded by THHALV10007358M.G

Genes (2): THHALV10016370M.G, THHALV10007358M.G

Pathway name: 4-amino-2-methyl-5-diphosphomethylpyrimidine biosynthesis

Identifier: PWY-6890
Synonyms: HMP-PP biosynthesis
Pathway class: 4-amino-2-methyl-5-diphosphomethylpyrimidine biosynthesis
Part of: superpathway of thiamine diphosphate biosynthesis III (eukaryotes)
Linked pathways: 5-amino-1-(5-phospho-β-D-ribosyl)imidazole -> 5-Aminoimidazole Ribonucleotide Biosynthesis; 4-amino-2-methyl-5-(diphosphooxymethyl)pyrimidine -> thiamine diphosphate biosynthesis I (E. coli); 5-amino-1-(5-phospho-β-D-ribosyl)imidazole -> 5-aminoimidazole ribonucleotide biosynthesis I -> 5-aminoimidazole ribonucleotide biosynthesis II; 4-amino-2-methyl-5-(diphosphooxymethyl)pyrimidine -> thiamine diphosphate biosynthesis I (E. coli)
Evidence in the reference record: experimental

Summary (from the reference record of this pathway):
General Background Thiamin diphosphate, also known as vitamin B1, is known to play a fundamental role in energy metabolism. It is an essential cofactor for a variety of enzymes such as transketolase, pyruvate dehydrogenase, pyruvate decarboxylase, and α-ketoglutarate dehydrogenase [PMID 15326535]. Its discovery followed from the original early research on the anti-beriberi factor found in rice bran. Beriberi, a neurological disease, was particularly prevalent in Asia, where the refining of rice resulted in the removal of the thiamin-containing husk. Thiamin is synthesized de novo by microorganisms, plants and some lower eukaryotes (e.g. Plasmodium), but not by higher eukaryotes, which must obtain it through their diet. Thiamin biosynthesis is composed of the separate formation of the pyrimidine and thiazole moieties, which are subsequently coupled to form thiamine phosphate (see for example thiamine diphosphate biosynthesis II (Bacillus)). About This Pathway This pathway describes the synthesis of the pyrimidine moiety of thiamin. Starting with 5-amino-1-(5-phospho-β-D-ribosyl)imidazole, an intermdiate in purine biosynthesis, two enzymatic steps, catalyzed by ThiC and ThiD, produce 4-amino-2-methyl-5-(diphosphomethyl)pyrimidine. The first reaction is one of the most complicated rearrangement reactions known. The ThiC enzyme belongs to the radical SAM family, all members of which utilize S-adenosyl-L-methionine (SAM) to generate an 5'-deoxyadenosyl radical that in turn serves as an oxidant for a wide variety of enzymatic reactions [PMID 18953358]. The first stage of catalysis is the reduction of SAM to produce L-methionine and a 5-deoxyadenosyl radical, which is generated at the active site. The radical reacts directly with the substrate to catalyze a complex rearrangement reaction that includes two iterative hydrogen atom abstractions (which necessitates the regeneration of the radical following the first abstraction). C1' and C3' of the substrate, which are not inorporated into the product, are converted to formate and carbon monoxide, respectively [PMID 20886485]. The second enzyme, ThiD, is a simple kinase. It is a bifunctional enzyme, and can also phosphorylate 4-amino-2-methyl-5-pyrimidinemethanol, as a part of a thiamin salvage pathway (see thiamine salvage II) [PMID 14973012].
